# Protein homeostasis > ubiquitin-proteasome system > ubiquitin-fold protein conjugation > ubiquitin conjugation (ubiquitylation) > ubiquitin-ligase E3 activities > HECT-type E3 ligase activities

Organism: Malus domestica
Source: MapMan bin assignment (PLAZA 5.0)

Protein homeostasis > ubiquitin-proteasome system > ubiquitin-fold protein conjugation > ubiquitin conjugation (ubiquitylation) > ubiquitin-ligase E3 activities > HECT-type E3 ligase activities > monomeric E3 ubiquitin ligase (HECT) (16):
- MD00G1173700
- MD00G1173800
- MD03G1027100
- MD04G1104600
- MD05G1120900
- MD05G1358400
- MD08G1203000
- MD10G1095300
- MD10G1332500
- MD11G1031000
- MD12G1101300
- MD12G1124500
- MD13G1148100
- MD14G1095600
- MD15G1388600
- MD16G1148200

Identifier: 19.2.2.1.4.1
Parent bin: Protein homeostasis > ubiquitin-proteasome system > ubiquitin-fold protein conjugation > ubiquitin conjugation (ubiquitylation) > ubiquitin-ligase E3 activities
Child terms with annotated genes: Protein homeostasis > ubiquitin-proteasome system > ubiquitin-fold protein conjugation > ubiquitin conjugation (ubiquitylation) > ubiquitin-ligase E3 activities > HECT-type E3 ligase activities > monomeric E3 ubiquitin ligase (HECT) (16)
